MapMan bin: Cell cycle organisation > cell cycle control > cyclin-dependent regulation > cyclin-dependent protein kinase complex
Species: Phyllostachys edulis
Database: MapMan bin assignment (PLAZA 5.0)
Identifier: 13.1.1.2
Parent bin: Cell cycle organisation > cell cycle control > cyclin-dependent regulation
Child terms with annotated genes: Cell cycle organisation > cell cycle control > cyclin-dependent regulation > cyclin-dependent protein kinase complex > catalytic component CDKA (4); Cell cycle organisation > cell cycle control > cyclin-dependent regulation > cyclin-dependent protein kinase complex > catalytic component CDKB (4); Cell cycle organisation > cell cycle control > cyclin-dependent regulation > cyclin-dependent protein kinase complex > catalytic component CDKC (3); Cell cycle organisation > cell cycle control > cyclin-dependent regulation > cyclin-dependent protein kinase complex > catalytic component CDKD (2); Cell cycle organisation > cell cycle control > cyclin-dependent regulation > cyclin-dependent protein kinase complex > catalytic component CDKE (1); Cell cycle organisation > cell cycle control > cyclin-dependent regulation > cyclin-dependent protein kinase complex > catalytic component CDKF (3); Cell cycle organisation > cell cycle control > cyclin-dependent regulation > cyclin-dependent protein kinase complex > catalytic component CDKG (4)

Cell cycle organisation > cell cycle control > cyclin-dependent regulation > cyclin-dependent protein kinase complex > catalytic component CDKA (4):
PH02Gene00926, PH02Gene05603, PH02Gene14586, PH02Gene21581

Cell cycle organisation > cell cycle control > cyclin-dependent regulation > cyclin-dependent protein kinase complex > catalytic component CDKB (4):
- PH02Gene07046
- PH02Gene17540
- PH02Gene22111
- PH02Gene25184

Cell cycle organisation > cell cycle control > cyclin-dependent regulation > cyclin-dependent protein kinase complex > catalytic component CDKC (3):
PH02Gene15323, PH02Gene16101, PH02Gene06817

Cell cycle organisation > cell cycle control > cyclin-dependent regulation > cyclin-dependent protein kinase complex > catalytic component CDKD (2):
PH02Gene16091, PH02Gene11549

Cell cycle organisation > cell cycle control > cyclin-dependent regulation > cyclin-dependent protein kinase complex > catalytic component CDKE (1):
PH02Gene45275

Cell cycle organisation > cell cycle control > cyclin-dependent regulation > cyclin-dependent protein kinase complex > catalytic component CDKF (3):
PH02Gene28949 PH02Gene36923 PH02Gene50211

Cell cycle organisation > cell cycle control > cyclin-dependent regulation > cyclin-dependent protein kinase complex > catalytic component CDKG (4):
- PH02Gene14013
- PH02Gene11340
- PH02Gene35637
- PH02Gene03229
